Membrane Lipid Metabolism in Gracilibacillus boraciitolerans JCM 21714
Subsystem of EMBL GEMs Gracilibacillus boraciitolerans JCM 21714, a genome-scale metabolic model of Gracilibacillus boraciitolerans JCM 21714. It holds 18 reactions and 6 genes.
The model file names no subsystems; reactions are grouped by the subsystem or pathway that their identifiers have in BiGG, VMH, KEGG or MetaCyc, so a group may be only a fragment of its pathway.

1. Acetyl-CoA acyltransferase (hexadecanoyl-CoA), (r)
   3-Oxooctadecanoyl-CoA + CoA <-> Acetyl-CoA + Palmitoyl-CoA (n-C16:0CoA)  (cytosol)

2. Acetyl-CoA C-acyltransferase (tetradecanoyl-CoA) (r), EC 2.3.1.9
   Acetyl-CoA + Tetradecanoyl-CoA (n-C14:0CoA) <-> 3-Oxohexadecanoyl-CoA + CoA  (cytosol)

3. Acetyl-CoA carboxylase, EC 6.4.1.2
   Acetyl-CoA + ATP + Bicarbonate -> ADP + H+ + Malonyl-CoA + Phosphate  (cytosol)
   Genes: WP_035720933.1 and WP_035721782.1 and WP_035721805.1 and WP_035723020.1 and WP_035723021.1

4. Malonyl-CoA-ACP transacylase, EC 2.3.1.86
   Acyl carrier protein + Malonyl-CoA <-> CoA + Malonyl-[acyl-carrier protein]  (cytosol)

5. Acyl-CoA dehydrogenase (hexadecanoyl-CoA), EC 1.3.99.3
   FAD + Palmitoyl-CoA (n-C16:0CoA) <-> FADH2 + Trans-Hexadec-2-enoyl-CoA  (cytosol)

6. 3-cis-2-trans-enoyl-CoA isomerase, EC 5.3.3.8
   Hexadecenoyl-CoA (n-C16:1CoA) <-> Trans-Hexadec-2-enoyl-CoA  (cytosol)
   Genes: WP_035725974.1

7. 3-hydroxyacyl-CoA dehydratase (3-hydroxyhexadecanoyl-CoA), EC 4.2.1.74
   (S)-3-Hydroxyhexadecanoyl-CoA <-> H2O + Trans-Hexadec-2-enoyl-CoA  (cytosol)

8. Acyl-CoA dehydrogenase (butanoyl-CoA), EC 1.3.99.3
   Butanoyl-CoA + FAD <-> Crotonoyl-CoA + FADH2  (cytosol)

9. Acyl-CoA dehydrogenase (tetradecanoyl-CoA), EC 1.3.99.3
   FAD + Tetradecanoyl-CoA (n-C14:0CoA) <-> FADH2 + Trans-Tetradec-2-enoyl-CoA  (cytosol)

10. 3-cis-2-trans-enoyl-CoA isomerase, EC 5.3.3.8
   Tetradecenoyl-CoA (n-C14:1CoA) <-> Trans-Tetradec-2-enoyl-CoA  (cytosol)
   Genes: WP_035725974.1

11. 3-cis-2-trans-enoyl-CoA isomerase, EC 5.3.3.8
   Octadecenoyl-CoA (n-C18:1CoA) <-> Trans-Octadec-2-enoyl-CoA  (cytosol)
   Genes: WP_035725974.1

12. 3-hydroxyacyl-CoA dehydratase (3-hydroxyoctadecanoyl-CoA), EC 4.2.1.134
   (S)-3-Hydroxyoctadecanoyl-CoA <-> H2O + Trans-Octadec-2-enoyl-CoA  (cytosol)

13. 3-hydroxyacyl-CoA dehydrogenase (3-oxohexadecanoyl-CoA), EC 1.1.1.35
   (S)-3-Hydroxyhexadecanoyl-CoA + NAD+ -> 3-Oxohexadecanoyl-CoA + H+ + NADH  (cytosol)
   Genes: WP_035725974.1

14. 3-hydroxyacyl-CoA dehydrogenase (3-oxooctadecanoyl-CoA), peroxisomal, EC 1.1.1.35
   3-Oxooctadecanoyl-CoA + H+ + NADH <-> (S)-3-Hydroxyoctadecanoyl-CoA + NAD+  (cytosol)

15. 3-hydroxyacyl-CoA dehydrogenase (acetoacetyl-CoA), EC 1.1.1.35
   Acetoacetyl-CoA + H+ + NADH <-> (S)-3-Hydroxybutanoyl-CoA + NAD+  (cytosol)

16. 3-hydroxyacyl-CoA dehydrogenase (acetoacetyl-CoA), EC 1.1.1.35
   (S)-3-Hydroxybutanoyl-CoA + NAD+ -> Acetoacetyl-CoA + H+ + NADH  (cytosol)
   Genes: WP_035725974.1

17. 3-hydroxyacyl-CoA dehydrogenase (3-oxododecanoyl-CoA), EC 1.1.1.35
   3-Oxododecanoyl-CoA + H+ + NADH <-> (S)-3-Hydroxydodecanoyl-CoA + NAD+  (cytosol)

18. 3-hydroxyacyl-CoA dehydrogenase (3-oxododecanoyl-CoA), EC 1.1.1.35
   (S)-3-Hydroxydodecanoyl-CoA + NAD+ -> 3-Oxododecanoyl-CoA + H+ + NADH  (cytosol)
   Genes: WP_035725974.1

Genes: WP_035720933.1, WP_035721782.1, WP_035721805.1, WP_035723020.1, WP_035723021.1, WP_035725974.1